Organism: Saccharum spontaneum
Source: MapMan bin assignment (PLAZA 5.0)

Genes assigned to this bin (5):
Sspon.01G0033150-1A, Sspon.01G0033150-1P, Sspon.01G0033150-2D, Sspon.07G0011390-1A, Sspon.07G0011390-2D

MapMan bin: Protein homeostasis > ubiquitin-proteasome system > membrane-associated protein degradation > ER-associated protein degradation (ERAD) > substrate extraction > membrane protein retrotranslocase (DFM1)
Identifier: 19.2.4.2.2.2
Parent bin: Protein homeostasis > ubiquitin-proteasome system > membrane-associated protein degradation > ER-associated protein degradation (ERAD) > substrate extraction
